# TGF-beta signaling pathway - Athene cunicularia (burrowing owl)
KEGG pathway acun04350
Organism: Athene cunicularia (burrowing owl) (Eukaryotes > Animals > Birds > Strigiformes)
Projected from a reference pathway through KEGG orthologs, so not all of it need apply to this organism.
Only part of this genome's gene assignments is listed here.
Class: Environmental Information Processing > Signal transduction

## Interactions and regulation (reference wiring, genes placed by orthology)
  BMP2/BMP6/113481610 [BMP2] activates BMPR1A/BMPR1B/ACVR1.
  BMPR1A/BMPR1B/ACVR1 activates SMAD1 group (SMAD1, SMAD5, SMAD9, 113490112 [SMAD1]) by phosphorylation.
  BMPR1A/BMPR1B/ACVR1 binds BMPR2/ACVR2A and the complex of HJV + NEO1.
  INHBB activates BMPR1A/BMPR1B/ACVR1.
  The complex of Fe3+ + 113483690 [TF] activates TFRC.
  Fe3+ binds 113483690 [TF].
  NEO1 binds HJV.
  RGMA/RGMB binds BMPR1A/BMPR1B/ACVR1.
  SMAD1 group activates SMAD4.
  GREM2/GREM1 inhibits BMP2 group (BMP2, BMP5, BMP6, BMP7, GDF5, GDF7, AMH, 113481610 [BMP2], 113488177 [BMP8]).
  BMP2 group activates BMPR2.
  113487899 [NBL1] inhibits BMP2 group.
  CHRD inhibits BMP2 group.
  BMP2/113481610 [BMP2] activates BMPR1A/BMPR1B/ACVR1.
  BAMBI inhibits BMPR1A/BMPR1B/ACVR1.
  The complex of SMAD4 + SMAD1 group induces expression of ID2.
  MAPK1 inhibits SMAD1 group and SMAD2/SMAD3.
  SMAD2/SMAD3 activates SMAD4.
  TMEM53 inhibits SMAD1 group.
  LEMD3 inhibits SMAD1 group and SMAD2/SMAD3.
  THBS1 inhibits LTBP1.
  LTBP1 inhibits TGFB2/TGFB3.
  TGFB2/TGFB3 activates TGFBR2/113482298 [TGFBR2].
  TGFBR2/113482298 [TGFBR2] activates RHOA/RHOC and PPP2CB/PPP2CA.
  PPP2CB/PPP2CA activates RPS6KB1 by dephosphorylation.
  RHOA/RHOC activates ROCK1.
  DCN inhibits TGFB2/TGFB3.
  IFNG indirectly activates SMAD6/SMAD7.
  SMAD6/SMAD7 inhibits SMAD2/SMAD3 and SMAD1 group.
  SMAD6/SMAD7 binds SMURF1/SMURF2.
  SMURF1/SMURF2 inhibits the complex of TGFBR2/113482298 [TGFBR2] + TGFBR1.
  BAMBI inhibits TGFBR1.
  TGFBR1 activates SMAD2/SMAD3 by phosphorylation.
  ZFYVE9/ZFYVE16 dissociates from SMAD2/SMAD3.
  The complex of SMAD4 + SMAD2/SMAD3 activates the complex of TFDP1 + E2F5/E2F4 + RBL1.
  The complex of TFDP1 + E2F5/E2F4 + RBL1 represses expression of MYC.
  The complex of SKP1 + CUL1 + RBX1 inhibits SMAD2/SMAD3.
  SKI binds the complex of NCOR1 + SKIL + HDAC2/HDAC1 + SIN3A.
  The complex of SKI + NCOR1 + SKIL + HDAC2/HDAC1 + SIN3A inhibits SMAD4.
  FMOD inhibits TGFB2/TGFB3.
  NRROS activates TGFB2/TGFB3 by binding.
  TGIF1/TGIF2 inhibits SMAD2/SMAD3.
  FST inhibits INHBA/INHBB/113490454 [INHBC].
  INHBA/INHBB/113490454 [INHBC] activates ACVR2A/ACVR2B.
  INHBA/INHBB/113490454 [INHBC] inhibits TGFB2/TGFB3 and NODAL.
  NODAL activates ACVR2A/ACVR2B.
  113478409 [LEFTY] inhibits TGFB2/TGFB3 and NODAL.
  BAMBI inhibits ACVR1/ACVR1B.
  ACVR1/ACVR1B activates SMAD2/SMAD3 by phosphorylation.
  ACVR1B/ACVR1C activates SMAD2/SMAD3 by phosphorylation.

## Genes
  SKP1 (113485113): S-phase kinase-associated protein 1 [K03094]
  CUL1 (113477562): cullin 1 [K03347]
  RBX1 (113488055): E3 ubiquitin-protein ligase RBX1 [K03868; EC 2.3.2.32]
  MAPK1 (113486052): mitogen-activated protein kinase 1 [K04371; EC 2.7.11.24]
  MYC (113476188): myc proto-oncogene protein [K04377]
  PPP2CB (113479507): serine/threonine-protein phosphatase 2A catalytic subunit beta isoform [K04382; EC 3.1.3.16]
  PPP2CA (113485243): serine/threonine-protein phosphatase 2A catalytic subunit alpha isoform [K04382; EC 3.1.3.16]
  TGFBR2 (113477102): TGF-beta receptor type-2 [K04388; EC 2.7.11.30]
  113482298: TGF-beta receptor type-2-like isoform X1 [K04388; EC 2.7.11.30]
  CREBBP (113485808): CREB-binding protein [K04498; EC 2.3.1.48]
  EP300 (113490095): histone acetyltransferase p300 isoform X1 [K04498; EC 2.3.1.48]
  SMAD2 (113489639): mothers against decapentaplegic homolog 2 isoform X1 [K04500]
  SMAD4 (113490495): mothers against decapentaplegic homolog 4 [K04501]
  RHOA (113485019): transforming protein RhoA [K04513]
  RHOC (113488804): rho-related GTP-binding protein RhoC [K04513]
  ROCK1 (113476436): rho-associated protein kinase 1 isoform X1 [K04514; EC 2.7.11.39]
  NCOR1 (113487111): nuclear receptor co-repressor 1 [K04650]
  CHRD (113483432): chordin [K04657]
  DCN (113491328): decorin [K04660]
  FST (113489646): follistatin [K04661]
  BMP5 (113478803): bone morphogenetic protein 5 isoform X1 [K04663]
  GDF5 (113487553): growth/differentiation factor 5 isoform X1 [K04664]
  AMH (113489447): muellerian-inhibiting factor [K04665]
  NODAL (113488079): nodal homolog [K04666]
  INHBA (113477574): inhibin beta A chain [K04667]
  113478409: left-right determination factor 2-like [K04668]
  ACVR2A (113481999): activin receptor type-2A isoform X1 [K04670; EC 2.7.11.30]
  BMPR2 (113482567): bone morphogenetic protein receptor type-2 isoform X1 [K04671; EC 2.7.11.30]
  BMPR1A (113481895): bone morphogenetic protein receptor type-1A [K04673; EC 2.7.11.30]
  TGFBR1 (113476683): TGF-beta receptor type-1 [K04674; EC 2.7.11.30]
  ACVR1 (113482360): activin receptor type-1 isoform X1 [K04675; EC 2.7.11.30]
  113490112: mothers against decapentaplegic homolog 1 [K04676]
  SMAD1 (113490476): mothers against decapentaplegic homolog 1 [K04676]
  SMAD6 (113483966): mothers against decapentaplegic homolog 6 [K04677]
  SMURF1 (113485619): E3 ubiquitin-protein ligase SMURF1 [K04678; EC 2.3.2.26]
  SMURF2 (113486714): E3 ubiquitin-protein ligase SMURF2 isoform X1 [K04678; EC 2.3.2.26]
  ZFYVE9 (113482631): zinc finger FYVE domain-containing protein 9 isoform X1 [K04679]
  ZFYVE16 (113490322): zinc finger FYVE domain-containing protein 16 [K04679]
  RBL1 (113490673): retinoblastoma-like protein 1 isoform X1 [K04681]
  E2F5 (113476539): transcription factor E2F5 isoform X1 [K04682]
  E2F4 (113484493): transcription factor E2F4 isoform X1 [K04682]
  TFDP1 (113481517): transcription factor Dp-1 [K04683]
  SP1 (113490686): transcription factor Sp1 [K04684]
  IFNG (113491294): interferon gamma [K04687]
  RPS6KB1 (113487063): ribosomal protein S6 kinase beta-1 [K04688; EC 2.7.11.1]
  HDAC2 (113478320): histone deacetylase 1/2 [K06067; EC 3.5.1.98]
  HDAC1 (113488258): histone deacetylase 1/2 [K06067; EC 3.5.1.98]
  TFRC (113483383): transferrin receptor protein 1 [K06503]
  NEO1 (113483929): neogenin [K06766]
  113483885: fibrillin 1 [K06825]
  RGMB (113489934): RGM domain family member B [K06847]
  FMOD (113488824): fibromodulin [K08121]
  BAMBI (113477349): BMP and activin membrane-bound inhibitor [K10162]
  SIN3A (113484070): paired amphipathic helix protein Sin3a [K11644]
  TGFB2 (113478516): transforming growth factor beta-2 proprotein [K13376]
  TGFB3 (113480465): transforming growth factor beta-3 proprotein [K13377]
  ACVR1B (113490984): activin receptor type-1B [K13567; EC 2.7.11.30]
  ACVR1C (113482005): activin receptor type-1C [K13568; EC 2.7.11.30]
  BMPR1B (113479504): bone morphogenetic protein receptor type-1B isoform X1 [K13578; EC 2.7.11.30]
  ACVR2B (113476614): activin receptor type-2B [K13596; EC 2.7.11.30]
  113483690: transferrin [K14736]
  BMP6 (113476050): bone morphogenetic protein 6 [K16620]
  BMP7 (113487550): bone morphogenetic protein 7 [K16621]
  113488177: bone morphogenetic protein 8A-like [K16622]
  SMAD5 (113485197): mothers against decapentaplegic homolog 5 [K16790]
  SMAD9 (113477141): mothers against decapentaplegic homolog 9 [K16791]
  THBS1 (113480732): thrombospondin-1 [K16857]
  ID2 (113477654): DNA-binding protein inhibitor ID2 [K17693]
  SKIL (113483504): Ski-like protein [K18499]
  TGIF1 (113477311): homeobox protein TGIF1 [K19383]
  LEMD3 (113489466): inner nuclear membrane protein Man1 [K19410]
  TGIF2 (113490664): homeobox protein TGIF2 [K19553]
  113487899: neuroblastoma suppressor of tumorigenicity 1 [K19558]
  LTBP1 (113478366): latent transforming growth factor beta binding protein 1 [K19559]
  SMAD7 (113489835): mothers against decapentaplegic homolog 7 [K19631]
  GDF7 (113478919): growth/differentiation factor 7 [K20013]
  BMP2 (113477994): bone morphogenetic protein 2 [K21283]
  113481610: bone morphogenetic protein 7-like [K21283]
  INHBB (113482447): LOW QUALITY PROTEIN: inhibin beta B chain [K22687]
  113490454: inhibin beta C chain-like [K22688]
  RGMA (113484158): repulsive guidance molecule A [K23096]
  HJV (113490621): hemojuvelin [K23100]
  GREM2 (113478735): gremlin [K23318]
  GREM1 (113480883): gremlin [K23318]
  THSD4 (113484117): thrombospondin type-1 domain-containing protein 4 [K23377]
  SMAD3 (113484131): mothers against decapentaplegic homolog 3 [K23605]
  NRROS (113483737): transforming growth factor beta activator LRRC33 [K26317]
  SKI (113487755): Ski oncogene [K26503]
  TMEM53 (113482925): transmembrane protein 53 [K28359]
